Organism: Enterobius vermicularis. Proteins placed by automatic annotation (unreviewed entries).

Sub-pathway: UDP-alpha-D-glucuronate from UDP-alpha-D-glucose
Step 1 of 1: UDP-glucose 6-dehydrogenase (EC 1.1.1.22). Genes: EVEC_LOCUS10392 (A0A0N4VJP6)
  UDP-alpha-D-glucose + 2 NAD(+) + H2O = UDP-alpha-D-glucuronate + 2 NADH + 3 H(+) [RHEA:23596]

Pathway: UDP-alpha-D-glucuronate biosynthesis (nucleotide-sugar biosynthesis) in Enterobius vermicularis.
